Organism: Sorghum bicolor
Source: MapMan bin assignment (PLAZA 5.0)

Component SecA1 (1):
- LOC8060367 (protein translocase subunit SECA1, chloroplastic)

Component SecY1 (1):
- LOC8082432 (preprotein translocase subunit SECY, chloroplastic)

Component SecE1 (1):
LOC8076187

MapMan bin: Protein translocation > chloroplast > thylakoid membrane Sec1 translocation system
Identifier: 23.1.5
Parent bin: Protein translocation > chloroplast
Child terms with annotated genes: Protein translocation > chloroplast > thylakoid membrane Sec1 translocation system > component SecA1 (1); Protein translocation > chloroplast > thylakoid membrane Sec1 translocation system > component SecY1 (1); Protein translocation > chloroplast > thylakoid membrane Sec1 translocation system > component SecE1 (1)
